# Butanoate metabolism - Corynebacterium atypicum
KEGG pathway cax00650
Organism: Corynebacterium atypicum (Prokaryotes > Bacteria > Actinomycetota > Corynebacterium)
Projected from a reference pathway through KEGG orthologs, so not all of it need apply to this organism.
Class: Metabolism > Carbohydrate metabolism

GABA (gamma-Aminobutyrate) shunt (module M00027, partly present)
1. L-Glutamate => 4-Aminobutanoate. Reaction R00261. No gene is listed for this step.
2. 4-Aminobutanoate <=> Succinate semialdehyde. 4-Aminobutanoate + 2-Oxoglutarate <=> Succinate semialdehyde + L-Glutamate (R01648, EC 2.6.1.19). Catalysed by 4-aminobutyrate aminotransferase / (S)-3-amino-2-methylpropionate transaminase / 5-aminovalerate transaminase: CATYP_07025.
3. Succinate semialdehyde => Succinate. Succinate semialdehyde + NAD+ + H2O <=> Succinate + NADH + H+ (R00713, EC 1.2.1.16). Catalysed by succinate-semialdehyde dehydrogenase / glutarate-semialdehyde dehydrogenase: gabD2 (CATYP_00230), CATYP_02980, CATYP_07045. Alternatively: Succinate semialdehyde + NADP+ + H2O <=> Succinate + NADPH + H+ (R00714, EC 1.2.1.16, 1.2.1.79). Catalysed by succinate-semialdehyde dehydrogenase / glutarate-semialdehyde dehydrogenase: gabD2, CATYP_02980, CATYP_07045.

Further reactions
- Acetyl-CoA <=> Acetoacetyl-CoA. 2 Acetyl-CoA <=> CoA + Acetoacetyl-CoA (R00238, EC 2.3.1.9). Catalysed by acetyl-CoA C-acetyltransferase: CATYP_00385.
- Succinate <=> Fumarate. Quinone + Succinate <=> Hydroquinone + Fumarate (R02164, EC 1.3.5.1). Catalysed by succinate dehydrogenase flavoprotein subunit: sdhA (CATYP_01510); succinate dehydrogenase iron-sulfur subunit: CATYP_01515; succinate dehydrogenase cytochrome b subunit: CATYP_01505.
- Pyruvate => Acetyl-CoA. Acetyl-CoA + Formate <=> CoA + Pyruvate (R00212, EC 2.3.1.54). Catalysed by formate C-acetyltransferase: CATYP_05400.
- Pyruvate => (S)-2-Acetolactate. (S)-2-Acetolactate + CO2 <=> 2 Pyruvate (R00226, EC 2.2.1.6). Catalysed by acetolactate synthase I/III small subunit: CATYP_06130.
- (S)-2-Acetolactate => (R)-Acetoin. (S)-2-Acetolactate <=> (R)-Acetoin + CO2 (R02948, EC 4.1.1.5). Catalysed by acetolactate decarboxylase: CATYP_06805.
- Succinyl-CoA <=> Succinate. Succinyl-CoA + Acetate <=> Acetyl-CoA + Succinate (R10343, EC 2.8.3.18). Catalysed by succinyl-CoA:acetate CoA-transferase: CATYP_08725.

Compounds on the reference map, across all species
Pyruvate; Acetyl-CoA; L-Glutamate; 2-Oxoglutarate; Succinate; Succinyl-CoA; Fumarate; Methanol; Butanoyl-CoA; Acetoacetate; Acetone; Succinate semialdehyde; Butanoic acid; Acetoacetyl-CoA; 4-Aminobutanoate; (S)-3-Hydroxy-3-methylglutaryl-CoA; (R)-Malate; Diacetyl; (R)-Acetoin; Crotonoyl-CoA; 4-Hydroxybutanoic acid; (R)-3-Hydroxybutanoate; (S)-3-Hydroxybutanoyl-CoA; Maleic acid; Butanal; (S)-Acetoin; Propan-2-ol; Vinylacetyl-CoA; Glutaconyl-1-CoA; Butanoylphosphate; 2-Hydroxyglutarate; (R,R)-Butane-2,3-diol; (S,S)-Butane-2,3-diol; 2-Hydroxyglutaryl-CoA; (R)-3-Hydroxybutanoyl-CoA; (R)-3-((R)-3-Hydroxybutanoyloxy)butanoate; (S)-2-Acetolactate; 1-Butanol; Poly-beta-hydroxybutyrate; 3-Butynoate; 3-Butyn-1-al; 3-Butyn-1-ol; 4-Hydroxybutyryl-CoA; Methyl acetate; meso-2,3-Butanediol; Propane; Butane

Related pathways
- Glycolysis / Gluconeogenesis; Citrate cycle (TCA cycle); Alanine, aspartate and glutamate metabolism; Arginine and proline metabolism; Pyruvate metabolism; Vitamin B6 metabolism
